Organism: Bos taurus. Proteins placed by automatic annotation (unreviewed entries).

Sub-pathway: myo-inositol from D-glucose 6-phosphate
Step 1 of 2: inositol-3-phosphate synthase (EC 5.5.1.4). Genes: ISYNA1 (A0A3Q1MFY6)
  D-glucose 6-phosphate = 1D-myo-inositol 3-phosphate [RHEA:10716]
Step 2 of 2: inositol-phosphate phosphatase (EC 3.1.3.25). Genes: IMPA2 (E1BPR2)
  a myo-inositol phosphate + H2O = myo-inositol + phosphate [RHEA:24056]
Step 2 of 2: inositol-phosphate phosphatase (EC 3.1.3.25); D-galactose 1-phosphate phosphatase (EC 3.1.3.94). Genes: IMPA1 (A5D9H1)
  a myo-inositol phosphate + H2O = myo-inositol + phosphate [RHEA:24056]
  adenosine 2'-phosphate + H2O = adenosine + phosphate [RHEA:37343]
  1D-myo-inositol 2-phosphate + H2O = myo-inositol + phosphate [RHEA:44152]
  1D-myo-inositol 1-phosphate + H2O = myo-inositol + phosphate [RHEA:27670]
  glycerol 2-phosphate + H2O = glycerol + phosphate [RHEA:13105]
  alpha-D-glucose 1-phosphate + H2O = D-glucose + phosphate [RHEA:19933]
  1D-myo-inositol 4-phosphate + H2O = myo-inositol + phosphate [RHEA:30735]
  1D-myo-inositol 5-phosphate + H2O = myo-inositol + phosphate [RHEA:44156]
  alpha-D-galactose 1-phosphate + H2O = D-galactose + phosphate [RHEA:29315]
  1D-myo-inositol 3-phosphate + H2O = myo-inositol + phosphate [RHEA:30739]
  1D-myo-inositol 6-phosphate + H2O = myo-inositol + phosphate [RHEA:44160]
  beta-D-fructose 1-phosphate + H2O = D-fructose + phosphate [RHEA:35603]
  scyllo-inositol 1-phosphate + H2O = scyllo-inositol + phosphate [RHEA:82131]
  D-glucose 6-phosphate + H2O = D-glucose + phosphate [RHEA:16689]

Pathway: myo-inositol biosynthesis (polyol metabolism) in Bos taurus.
